4 hydroxyphenylacetate catabolism in Loktanella atrilutea DSM 29326
Subsystem of EMBL GEMs Loktanella atrilutea DSM 29326, a genome-scale metabolic model of Loktanella atrilutea DSM 29326. It holds 3 reactions and 2 genes.
The model file names no subsystems; reactions are grouped by the subsystem or pathway that their identifiers have in BiGG, VMH, KEGG or MetaCyc, so a group may be only a fragment of its pathway.

- O2 + 3-4-Dihydroxyphenylacetate => H+ + 2-Hydroxy-5-carboxymethylmuconate-Semialdehyde in the cytosol. 3 4 dihydroxyphenylacetate 2 3 dioxygenase (EC 1.13.11.15), no gene assigned.
- H2O + NAD+ + 2-Hydroxy-5-carboxymethylmuconate-Semialdehyde => 2 H+ + NADH + 5-Carboxymethyl-2-hydroxymuconate in the cytosol. 4 carboxy 2 hydroxymuconate 6 semialdehyde dehydrogenase (EC 1.2.1.60), no gene assigned.
- H+ + 5-Carboxy-2-oxohept-3-enedioate => CO2 + 2-Hydroxyhepta-2-4-dienedioate in the cytosol. 5 carboxy 2 oxohept 3 enedioate decarboxylation, encoded by WP_072856029.1 or WP_072856895.1.